Oxidative phosphorylation in Crassostrea virginica

Class: Energy metabolism. Proteins placed by automatic annotation (unreviewed entries).

Member: cytochrome-c oxidase (EC 7.1.1.9). Genes: COI (B1NQ90), COX1 (Q4KRY1)
  4 Fe(II)-[cytochrome c] + O2 + 8 H(+)(in) = 4 Fe(III)-[cytochrome c] + 2 H2O + 4 H(+)(out) [RHEA:11436]
Other members. Genes: LOC111130521 (A0A8B8E286), LOC111136161 (A0A8B8ERE8)
